AGORA2 Aliivibrio salmonicida LFI1238: Pentose phosphate pathway
Organism: Aliivibrio salmonicida LFI1238
24 reactions and 17 genes.

- ATP + 2-deoxy-D-ribose => 2-deoxy-D-ribose 5-phosphate(2-) + ADP + proton in the cytosol. Deoxyribokinase (EC 2.7.1.15), encoded by Aliivibrio_salmonicida_LFI1238__.RAST.CDS.1453. Rhea 30874; KEGG R02750; MetaNetX MNXR97781.
- 2-deoxy-D-ribose 5-phosphate(2-) <=> Acetaldehyde + Glyceraldehyde 3-phosphate in the cytosol. 2-Deoxy-D-ribose-5-phosphate acetaldehyde-lyase (EC 4.1.2.4), encoded by Aliivibrio_salmonicida_LFI1238__.RAST.CDS.656. MetaNetX MNXR50871.
- Glyceraldehyde 3-phosphate + Sedoheptulose 7-phosphate <=> D-Erythrose 4-phosphate + D-Fructose 6-phosphate in the cytosol. Transaldolase (EC 2.2.1.2), encoded by Aliivibrio_salmonicida_LFI1238__.RAST.CDS.3814. KEGG R01827; MetaNetX MNXR104715.
- Sedoheptulose 1,7-bisphosphate <=> Dihydroxyacetone phosphate + D-Erythrose 4-phosphate in the cytosol. Sedoheptulose 1,7-bisphosphate D-glyceraldehyde-3-phosphate-lyase (EC 4.1.2.13), encoded by Aliivibrio_salmonicida_LFI1238__.RAST.CDS.591. MetaNetX MNXR2186.
- D-Erythrose 4-phosphate + D-xylulose 5-phosphate(2-) <=> D-Fructose 6-phosphate + Glyceraldehyde 3-phosphate in the cytosol. Transketolase (EC 2.2.1.1), encoded by Aliivibrio_salmonicida_LFI1238__.RAST.CDS.3813 or Aliivibrio_salmonicida_LFI1238__.RAST.CDS.588. KEGG R01830; MetaNetX MNXR104869.
- alpha-D-Ribose 5-phosphate + D-xylulose 5-phosphate(2-) <=> Glyceraldehyde 3-phosphate + Sedoheptulose 7-phosphate in the cytosol. Transketolase (EC 2.2.1.1), encoded by Aliivibrio_salmonicida_LFI1238__.RAST.CDS.3813 or Aliivibrio_salmonicida_LFI1238__.RAST.CDS.588. MetaNetX MNXR104868.
- ATP + Sedoheptulose 7-phosphate => ADP + proton + Sedoheptulose 1,7-bisphosphate in the cytosol. ATPSedoheptulose 7-phosphate 1-phosphotransferase (EC 2.7.1.11), encoded by Aliivibrio_salmonicida_LFI1238__.RAST.CDS.2956. MetaNetX MNXR4174.
- 2-Deoxy-D-ribose 1-phosphate <=> 2-deoxy-D-ribose 5-phosphate(2-) in the cytosol. 2-Deoxy-D-Ribose 1-Phosphate 1, 5-Phosphomutase Ec:5.4.2.7, encoded by Aliivibrio_salmonicida_LFI1238__.RAST.CDS.658. MetaNetX MNXR4396.
- beta-D-glucose 6-phosphate + Nicotinamide adenine dinucleotide phosphate <=> 6-phospho-D-glucono-1,5-lactone + proton + Nicotinamide adenine dinucleotide phosphate - reduced in the cytosol. beta-D-Glucose-6-phosphateNADP+ 1-oxoreductase (EC 1.1.1.49), encoded by Aliivibrio_salmonicida_LFI1238__.RAST.CDS.3988. MetaNetX MNXR2456.
- 6-phospho-D-glucono-1,5-lactone + Water => 6-Phospho-D-gluconate + proton in the cytosol. 6-Phosphogluconolactonase (EC 3.1.1.31), encoded by Aliivibrio_salmonicida_LFI1238__.RAST.CDS.3987. Rhea 12559; KEGG R02035; MetaNetX MNXR102539.
- 6-Phospho-D-gluconate => 2-Dehydro-3-deoxy-D-gluconate 6-phosphate + Water in the cytosol. 6-phosphogluconate dehydratase (EC 4.2.1.12), encoded by Aliivibrio_salmonicida_LFI1238__.RAST.CDS.3967. MetaNetX MNXR1874.
- 2-Dehydro-3-deoxy-D-gluconate 6-phosphate => Glyceraldehyde 3-phosphate + Pyruvate in the cytosol. 2-dehydro-3-deoxy-phosphogluconate aldolase (EC 4.1.2.14), no gene assigned.
- 6-Phospho-D-gluconate + Nicotinamide adenine dinucleotide phosphate => Carbon dioxide + Nicotinamide adenine dinucleotide phosphate - reduced + D-ribulose 5-phosphate(2-) in the cytosol. Phosphogluconate Dehydrogenase (EC 1.1.1.351, 1.1.1.44), encoded by Aliivibrio_salmonicida_LFI1238__.RAST.CDS.3986. Rhea 10119; KEGG R01528; MetaNetX MNXR100389.
- D-ribulose 5-phosphate(2-) <=> D-xylulose 5-phosphate(2-) in the cytosol. Ribulose 5-Phosphate 3-Epimerase (EC 5.1.3.1), encoded by Aliivibrio_salmonicida_LFI1238__.RAST.CDS.2888. KEGG R01529; MetaNetX MNXR104083.
- alpha-D-Ribose 5-phosphate <=> D-ribulose 5-phosphate(2-) in the cytosol. Ribose-5-Phosphate Isomerase (EC 5.3.1.6), encoded by Aliivibrio_salmonicida_LFI1238__.RAST.CDS.2695. MetaNetX MNXR104084.
- 6-Phospho-D-gluconate + Nicotinamide adenine dinucleotide => Carbon dioxide + Nicotinamide adenine dinucleotide - reduced + D-ribulose 5-phosphate(2-) in the cytosol. phosphogluconate dehydrogenase, NAD-dependent, encoded by Aliivibrio_salmonicida_LFI1238__.RAST.CDS.3986. MetaNetX MNXR22552.
- D-Glucose 6-phosphate + Nicotinamide adenine dinucleotide phosphate => 6-phospho-D-glucono-1,5-lactone + proton + Nicotinamide adenine dinucleotide phosphate - reduced in the cytosol. glucose 6-phosphate dehydrogenase, encoded by Aliivibrio_salmonicida_LFI1238__.RAST.CDS.3988.
- D-glucose [periplasm] + Water [periplasm] + Ubiquinone-8 [cytosol] => D-gluconate [periplasm] + proton [periplasm] + Ubiquinol-8 [cytosol]. Glucose dehydrogenase (ubiquinone-8 as acceptor), periplasmatic, no gene assigned.
- ATP + D-gluconate => 6-Phospho-D-gluconate + ADP + proton in the cytosol. gluconokinase (EC 2.7.1.12), encoded by Aliivibrio_salmonicida_LFI1238__.RAST.CDS.3966. Rhea 19436; KEGG R01737; MetaNetX MNXR100390.
- beta D-glucose + Nicotinamide adenine dinucleotide <=> Gluconolactone + proton + Nicotinamide adenine dinucleotide - reduced in the cytosol. beta-D-Glucose:NAD+ 1-oxoreductase (EC 1.1.1.47), encoded by Aliivibrio_salmonicida_LFI1238__.RAST.CDS.1578. MetaNetX MNXR14840.
- beta D-glucose + Nicotinamide adenine dinucleotide phosphate <=> Gluconolactone + proton + Nicotinamide adenine dinucleotide phosphate - reduced in the cytosol. beta-D-Glucose:NADP+ 1-oxoreductase (EC 1.1.1.47), encoded by Aliivibrio_salmonicida_LFI1238__.RAST.CDS.1578. MetaNetX MNXR6068.
- alpha-D-Ribose 1-phosphate <=> alpha-D-Ribose 5-phosphate in the cytosol. Phosphopentomutase (EC 5.4.2.-, 5.4.2.2, 5.4.2.7), encoded by Aliivibrio_salmonicida_LFI1238__.RAST.CDS.658. MetaNetX MNXR103115.
- ATP + alpha-D-Ribose 5-phosphate <=> AMP + proton + 5-Phospho-alpha-D-ribose 1-diphosphate in the cytosol. Phosphoribosylpyrophosphate Synthetase (EC 2.7.6.1), encoded by Aliivibrio_salmonicida_LFI1238__.RAST.CDS.832. MetaNetX MNXR103215.
- ATP + D-ribose => ADP + proton + alpha-D-Ribose 5-phosphate in the cytosol. Ribokinase (EC 2.7.1.15), encoded by Aliivibrio_salmonicida_LFI1238__.RAST.CDS.1453. MetaNetX MNXR103431.

Genes: Aliivibrio_salmonicida_LFI1238__.RAST.CDS.1453, Aliivibrio_salmonicida_LFI1238__.RAST.CDS.656, Aliivibrio_salmonicida_LFI1238__.RAST.CDS.3967, Aliivibrio_salmonicida_LFI1238__.RAST.CDS.591, Aliivibrio_salmonicida_LFI1238__.RAST.CDS.3988, Aliivibrio_salmonicida_LFI1238__.RAST.CDS.3986, Aliivibrio_salmonicida_LFI1238__.RAST.CDS.3966, Aliivibrio_salmonicida_LFI1238__.RAST.CDS.1578, Aliivibrio_salmonicida_LFI1238__.RAST.CDS.2956, Aliivibrio_salmonicida_LFI1238__.RAST.CDS.3987, Aliivibrio_salmonicida_LFI1238__.RAST.CDS.658, Aliivibrio_salmonicida_LFI1238__.RAST.CDS.832, Aliivibrio_salmonicida_LFI1238__.RAST.CDS.2888, Aliivibrio_salmonicida_LFI1238__.RAST.CDS.2695, Aliivibrio_salmonicida_LFI1238__.RAST.CDS.3814, Aliivibrio_salmonicida_LFI1238__.RAST.CDS.3813, Aliivibrio_salmonicida_LFI1238__.RAST.CDS.588